# Nutrient uptake > sulfur assimilation > sulfate assimilation > (phospho)adenosine phosphosulfate reductase (APR)

Organism: Lotus japonicus
Source: MapMan bin assignment (MapMan store resource 543)

Genes assigned to this bin (2):
- lotjagi6g1v0294100
- lotjagi4g1v0013600

Identifier: 25.2.1.3
Parent bin: Nutrient uptake > sulfur assimilation > sulfate assimilation
